Redox homeostasis > thiol-based redox regulation > methionine sulfoxide reductase activities > methionine R-enantiomer sulfoxide reductase (MsrB)
Chenopodium quinoa, MapMan bin assignment (MapMan store resource 546)

Identifier: 10.4.4.2
Parent bin: Redox homeostasis > thiol-based redox regulation > methionine sulfoxide reductase activities

Genes assigned to this bin (4):
aur62013936-ra, aur62019677-ra, aur62027070-ra, aur62030911-ra
